L-fucose degradation in Anaerobacterium chartisolvens

Class: Carbohydrate degradation. Proteins placed by automatic annotation (unreviewed entries).

Sub-pathway: L-lactaldehyde and glycerone phosphate from L-fucose
Step 1 of 3: L-fucose isomerase (EC 5.3.1.25). Genes: fucI (DFR58_12017, A0A369AWJ7)
  L-fucose = L-fuculose [RHEA:17233]
